N-acetylneuraminate degradation in Dickeya aquatica

Class: Amino-sugar metabolism. Proteins placed by automatic annotation (unreviewed entries).

Sub-pathway: D-fructose 6-phosphate from N-acetylneuraminate
Step 5 of 5: glucosamine-6-phosphate deaminase (EC 3.5.99.6). Genes: nagB (DAQ1742_03017, A0A375ACY8)
  alpha-D-glucosamine 6-phosphate + H2O = beta-D-fructose 6-phosphate + NH4(+) [RHEA:12172]
